A KEGG organism pathway
Organism: Rhodamnia argentea (silver malletwood) (Eukaryotes > Plants > Eudicots > Myrtle family)
Projected from a reference pathway through KEGG orthologs, so not all of it need apply to this organism.

## Reactions
- L-Tyrosine => L-Tyrosyl-tRNA(Tyr). ATP + L-Tyrosine + tRNA(Tyr) <=> AMP + Diphosphate + L-Tyrosyl-tRNA(Tyr) (R02918, EC 6.1.1.1). Catalysed by tyrosyl-tRNA synthetase: 115736616, 115756818.
- L-Alanine => L-Alanyl-tRNA. ATP + L-Alanine + tRNA(Ala) <=> AMP + Diphosphate + L-Alanyl-tRNA (R03038, EC 6.1.1.7). Catalysed by alanyl-tRNA synthetase: 115735657, 115738297.
- L-Arginine => L-Arginyl-tRNA(Arg). ATP + L-Arginine + tRNA(Arg) <=> AMP + Diphosphate + L-Arginyl-tRNA(Arg) (R03646, EC 6.1.1.19). Catalysed by arginyl-tRNA synthetase: 115749119.
- L-Asparagine => L-Asparaginyl-tRNA(Asn). ATP + L-Asparagine + tRNA(Asn) <=> AMP + Diphosphate + L-Asparaginyl-tRNA(Asn) (R03648, EC 6.1.1.22). Catalysed by asparaginyl-tRNA synthetase: 115729728, 115737057, 115740551.
- L-Asparaginyl-tRNA(Asn) => L-Aspartyl-tRNA(Asn). L-Asparaginyl-tRNA(Asn) + L-Glutamate + Orthophosphate + ADP <=> L-Aspartyl-tRNA(Asn) + L-Glutamine + ATP + H2O (R04212, EC 6.3.5.6). Catalysed by aspartyl-tRNA(Asn)/glutamyl-tRNA(Gln) amidotransferase subunit A: 115746904; aspartyl-tRNA(Asn)/glutamyl-tRNA(Gln) amidotransferase subunit B: 115731870; aspartyl-tRNA(Asn)/glutamyl-tRNA(Gln) amidotransferase subunit C: 115741114.
- L-Cysteine => L-Cysteinyl-tRNA(Cys). ATP + L-Cysteine + tRNA(Cys) <=> AMP + Diphosphate + L-Cysteinyl-tRNA(Cys) (R03650, EC 6.1.1.16). Catalysed by cysteinyl-tRNA synthetase: 115743531, 115756972.
- L-Glutamine => Glutaminyl-tRNA. ATP + L-Glutamine + tRNA(Gln) <=> AMP + Diphosphate + Glutaminyl-tRNA (R03652, EC 6.1.1.18). Catalysed by glutaminyl-tRNA synthetase: 115757478.
- Glutaminyl-tRNA => L-Glutamyl-tRNA(Gln). Glutaminyl-tRNA + L-Glutamate + Orthophosphate + ADP <=> L-Glutamyl-tRNA(Gln) + L-Glutamine + ATP + H2O (R03905, EC 6.3.5.7). Catalysed by aspartyl-tRNA(Asn)/glutamyl-tRNA(Gln) amidotransferase subunit A: 115746904; aspartyl-tRNA(Asn)/glutamyl-tRNA(Gln) amidotransferase subunit B: 115731870; aspartyl-tRNA(Asn)/glutamyl-tRNA(Gln) amidotransferase subunit C: 115741114.
- Glycine => Glycyl-tRNA(Gly). ATP + Glycine + tRNA(Gly) <=> AMP + Diphosphate + Glycyl-tRNA(Gly) (R03654, EC 6.1.1.14). Catalysed by glycyl-tRNA synthetase: 115730917, 115731779, 115740071, 115747463; glycyl-tRNA synthetase: 115738859.
- L-Histidine => L-Histidyl-tRNA(His). ATP + L-Histidine + tRNA(His) <=> AMP + Diphosphate + L-Histidyl-tRNA(His) (R03655, EC 6.1.1.21). Catalysed by histidyl-tRNA synthetase: 115726892, 115734625, 115745862.
- L-Isoleucine => L-Isoleucyl-tRNA(Ile). ATP + L-Isoleucine + tRNA(Ile) <=> AMP + Diphosphate + L-Isoleucyl-tRNA(Ile) (R03656, EC 6.1.1.5). Catalysed by isoleucyl-tRNA synthetase: 115728836, 115745212.
- L-Leucine => L-Leucyl-tRNA. ATP + L-Leucine + tRNA(Leu) <=> AMP + Diphosphate + L-Leucyl-tRNA (R03657, EC 6.1.1.4). Catalysed by leucyl-tRNA synthetase: 115756936, 115757035.
- L-Lysine => L-Lysyl-tRNA. ATP + L-Lysine + tRNA(Lys) <=> AMP + Diphosphate + L-Lysyl-tRNA (R03658, EC 6.1.1.6). Catalysed by lysyl-tRNA synthetase, class II: 115736771, 115744486.
- L-Methionine => L-Methionyl-tRNA. ATP + L-Methionine + tRNA(Met) <=> AMP + Diphosphate + L-Methionyl-tRNA (R03659, EC 6.1.1.10). Catalysed by methionyl-tRNA synthetase: 115726635, 115743263, 125316168.
- L-Methionyl-tRNA + 10-Formyltetrahydrofolate <=> Tetrahydrofolate + N-Formylmethionyl-tRNA (R03940, EC 2.1.2.9). Catalysed by methionyl-tRNA formyltransferase: 115734355.
- L-Phenylalanine => L-Phenylalanyl-tRNA(Phe). ATP + L-Phenylalanine + tRNA(Phe) <=> AMP + Diphosphate + L-Phenylalanyl-tRNA(Phe) (R03660, EC 6.1.1.20). Catalysed by phenylalanyl-tRNA synthetase alpha chain: 115728776, 115736215; phenylalanyl-tRNA synthetase beta chain: 115751712.
- L-Proline => L-Prolyl-tRNA(Pro). ATP + L-Proline + tRNA(Pro) <=> AMP + Diphosphate + L-Prolyl-tRNA(Pro) (R03661, EC 6.1.1.15). Catalysed by prolyl-tRNA synthetase: 115735243, 115742633, 115756244.
- L-Serine => L-Seryl-tRNA(Ser). ATP + L-Serine + tRNA(Ser) <=> AMP + Diphosphate + L-Seryl-tRNA(Ser) (R03662, EC 6.1.1.11). Catalysed by seryl-tRNA synthetase: 115743953, 115749883.
- L-Threonine => L-Threonyl-tRNA(Thr). ATP + L-Threonine + tRNA(Thr) <=> AMP + Diphosphate + L-Threonyl-tRNA(Thr) (R03663, EC 6.1.1.3). Catalysed by threonyl-tRNA synthetase: 115747615, 115755706.
- L-Tryptophan => L-Tryptophanyl-tRNA(Trp). ATP + L-Tryptophan + tRNA(Trp) <=> AMP + Diphosphate + L-Tryptophanyl-tRNA(Trp) (R03664, EC 6.1.1.2). Catalysed by tryptophanyl-tRNA synthetase: 115726997, 115748389.
- L-Valine => L-Valyl-tRNA(Val). ATP + L-Valine + tRNA(Val) <=> AMP + Diphosphate + L-Valyl-tRNA(Val) (R03665, EC 6.1.1.9). Catalysed by valyl-tRNA synthetase: 115730294, 115738317, 115747965.
- L-Aspartate => L-Aspartyl-tRNA(Asp). tRNA(Asp) + L-Aspartate + ATP <=> L-Aspartyl-tRNA(Asp) + Diphosphate + AMP (R05577, EC 6.1.1.12). Catalysed by aspartyl-tRNA synthetase: 115735966; aspartyl-tRNA synthetase: 115741840.
- L-Glutamate => L-Glutamyl-tRNA(Glu). tRNA(Glu) + L-Glutamate + ATP <=> L-Glutamyl-tRNA(Glu) + Diphosphate + AMP (R05578, EC 6.1.1.17). Catalysed by glutamyl-tRNA synthetase: 115729870, 115740207.
- L-Serine => L-Seryl-tRNA(Sec). ATP + L-Serine + tRNA(Sec) <=> AMP + Diphosphate + L-Seryl-tRNA(Sec) (R08218, EC 6.1.1.11). Catalysed by seryl-tRNA synthetase: 115743953, 115749883.

This pathway is Aminoacyl-tRNA biosynthesis - Rhodamnia argentea (silver malletwood).
KEGG pathway rarg00970
Class: Genetic Information Processing > Translation
